# Sphingolipid metabolism - Roseateles sp. DAIF2
KEGG pathway kia00600
Organism: Roseateles sp. DAIF2 (Prokaryotes > Bacteria > Betaproteobacteria > Roseateles)
Projected from a reference pathway through KEGG orthologs, so not all of it need apply to this organism.
Class: Metabolism > Lipid metabolism

Reactions:
  Gangliotriaosylceramide-II3 sulfate => Lactosylceramide sulfate. Gangliotriaosylceramide-II3 sulfate + H2O <=> Lactosylceramide sulfate + N-Acetyl-D-galactosamine (R12963, EC 3.2.1.52). Catalysed by hexosaminidase: G8A07_24465.
  Globoside => alpha-D-Galactosyl-(1->4)-beta-D-galactosyl-(1->4)-beta-D-glucosyl-(1<->1)-ceramide. alpha-D-Galactosyl-(1->4)-beta-D-galactosyl-(1->4)-beta-D-glucosyl-(1<->1)-ceramide + N-Acetyl-D-galactosamine <=> Globoside + H2O (R04184, EC 3.2.1.52). Catalysed by hexosaminidase: G8A07_24465.
  N-Acetyl-D-galactosaminyl-(N-acetylneuraminyl)-D-galactosyl-D-glucosylceramide => GM3. N-Acetyl-D-galactosaminyl-(N-acetylneuraminyl)-D-galactosyl-D-glucosylceramide + H2O <=> GM3 + N-Acetyl-D-galactosamine (R04586, EC 3.2.1.52). Catalysed by hexosaminidase: G8A07_24465.
  GA2 => Lactosylceramide. GA2 + H2O <=> Lactosylceramide + N-Acetyl-D-galactosamine (R03492, EC 3.2.1.52). Catalysed by hexosaminidase: G8A07_24465.
